MapMan bin: Cytoskeleton organisation > actin and tubulin folding > CCT chaperonin folding complex > subunit beta (CCT2)
Species: Physcomitrium patens
Database: MapMan bin assignment (MapMan store resource 542)
Identifier: 20.3.1.2
Parent bin: Cytoskeleton organisation > actin and tubulin folding > CCT chaperonin folding complex

Genes assigned to this bin (2):
- pp3c5_16830v3.1
- pp3c6_15940v3.1
